L-isoleucine biosynthesis in Afipia felis

Class: Amino-acid biosynthesis. Proteins placed by automatic annotation (unreviewed entries).

Sub-pathway: L-isoleucine from 2-oxobutanoate
Step 1 of 4: acetolactate synthase (EC 2.2.1.6). Genes: ilvH (BN961_00692, A0A090MNR2), ilvI (BN961_00691, A0A090N6R3)
  2 pyruvate + H(+) = (2S)-2-acetolactate + CO2 [RHEA:25249]
Step 2 of 4: ketol-acid reductoisomerase (NADP(+)) (EC 1.1.1.86); ketol-acid reductoisomerase [NAD(P)(+)] (EC 1.1.1.383). Genes: ilvC (BN961_00693, A0A090MIC4)
  (2R)-2,3-dihydroxy-3-methylbutanoate + NADP(+) = (2S)-2-acetolactate + NADPH + H(+) [RHEA:22068]
  (2R,3R)-2,3-dihydroxy-3-methylpentanoate + NADP(+) = (S)-2-ethyl-2-hydroxy-3-oxobutanoate + NADPH + H(+) [RHEA:13493]
Step 3 of 4: dihydroxy-acid dehydratase (EC 4.2.1.9). Genes: ilvD_1 (BN961_01343, A0A090MNV3)
  (2R)-2,3-dihydroxy-3-methylbutanoate = 3-methyl-2-oxobutanoate + H2O [RHEA:24809]
  (2R,3R)-2,3-dihydroxy-3-methylpentanoate = (S)-3-methyl-2-oxopentanoate + H2O [RHEA:27694]
Step 4 of 4: branched-chain-amino-acid transaminase (EC 2.6.1.42). Genes: ilvE (BN961_02734, A0A090MUB1)
  L-isoleucine + 2-oxoglutarate = (S)-3-methyl-2-oxopentanoate + L-glutamate [RHEA:24801]
  L-valine + 2-oxoglutarate = 3-methyl-2-oxobutanoate + L-glutamate [RHEA:24813]
  L-leucine + 2-oxoglutarate = 4-methyl-2-oxopentanoate + L-glutamate [RHEA:18321]
